Amino acid metabolism > biosynthesis > aspartate family > aspartate-derived amino acids > isoleucine > threonine reactive imine intermediate deaminase (RidA)
Miscanthus sinensis, MapMan bin assignment (PLAZA 5.0)

Identifier: 4.1.2.2.8.1
Parent bin: Amino acid metabolism > biosynthesis > aspartate family > aspartate-derived amino acids > isoleucine

Genes assigned to this bin (2):
- Misin03G278600
- Misin04G300700
